# Pyrimidine metabolism - Zophobihabitans entericus
KEGG pathway orb00240
Organism: Zophobihabitans entericus (Prokaryotes > Bacteria > other Gammaproteobacteria > Zophobihabitans)
Projected from a reference pathway through KEGG orthologs, so not all of it need apply to this organism.
Class: Metabolism > Nucleotide metabolism

## Pyrimidine deoxyribonucleotide biosynthesis, UDP => dTTP (module M00938, complete in this genome)
Step 1: UDP => dUDP. dUDP + Thioredoxin disulfide + H2O <=> Thioredoxin + UDP (R02018, EC 1.17.4.1). Catalysed by ribonucleoside-diphosphate reductase alpha chain: nrdA (IPMB12_11385); ribonucleoside-diphosphate reductase beta chain: nrdB (IPMB12_11390).
Step 2: dUDP <=> dUTP. ATP + dUDP <=> ADP + dUTP (R02331, EC 2.7.4.6). Catalysed by nucleoside-diphosphate kinase: ndk (IPMB12_05310).
Step 3: dUTP => dUMP. dUTP + H2O <=> dUMP + Diphosphate (R02100, EC 3.6.1.23). Catalysed by dUTP diphosphatase: dut (IPMB12_00630).
Step 4: dUMP => dTMP. dUMP + 5,10-Methylenetetrahydrofolate <=> Dihydrofolate + dTMP (R02101, EC 2.1.1.45). Catalysed by thymidylate synthase: thyA (IPMB12_02560).
Step 5: dTMP => dTDP. ATP + dTMP <=> ADP + dTDP (R02094, EC 2.7.4.9). Catalysed by dTMP kinase: IPMB12_03965.
Step 6: dTDP <=> dTTP. ATP + dTDP <=> ADP + dTTP (R02093, EC 2.7.4.6). Catalysed by nucleoside-diphosphate kinase: ndk.

## Pyrimidine ribonucleotide biosynthesis, UMP => UDP/UTP,CDP/CTP (module M00052, complete in this genome)
Step 1: UMP <=> UDP. ATP + UMP <=> ADP + UDP (R00158, EC 2.7.4.22). Catalysed by uridylate kinase: pyrH (IPMB12_01520).
Step 2: UDP <=> UTP. ATP + UDP <=> ADP + UTP (R00156, EC 2.7.4.6). Catalysed by nucleoside-diphosphate kinase: ndk.
Step 3: UTP => CTP. ATP + UTP + Ammonia <=> ADP + Orthophosphate + CTP (R00571, EC 6.3.4.2). Catalysed by CTP synthase: IPMB12_07725. Alternatively: ATP + UTP + L-Glutamine + H2O <=> ADP + Orthophosphate + CTP + L-Glutamate (R00573, EC 6.3.4.2). Catalysed by CTP synthase: IPMB12_07725.
Step 4: CTP <=> CDP. ATP + CDP <=> ADP + CTP (R00570, EC 2.7.4.6). Catalysed by nucleoside-diphosphate kinase: ndk.

## Deoxyribonucleotide biosynthesis, ADP/GDP/CDP/UDP => dATP/dGTP/dCTP/dUTP (module M00053, complete in this genome)
Step 1: ADP => dADP. dADP + Thioredoxin disulfide + H2O <=> Thioredoxin + ADP (R02017, EC 1.17.4.1). Catalysed by ribonucleoside-diphosphate reductase alpha chain: nrdA; ribonucleoside-diphosphate reductase beta chain: nrdB.
Step 2: dADP => dATP. ATP + dADP <=> ADP + dATP (R01137, EC 2.7.4.6). Catalysed by nucleoside-diphosphate kinase: ndk.
Step 3: New starting compound: GDP => dGDP. dGDP + Thioredoxin disulfide + H2O <=> GDP + Thioredoxin (R02019, EC 1.17.4.1). Catalysed by ribonucleoside-diphosphate reductase alpha chain: nrdA; ribonucleoside-diphosphate reductase beta chain: nrdB.
Step 4: dGDP => dGTP. ATP + dGDP <=> ADP + dGTP (R01857, EC 2.7.4.6). Catalysed by nucleoside-diphosphate kinase: ndk.
Step 5: New starting compound: CDP => dCDP. dCDP + Thioredoxin disulfide + H2O <=> Thioredoxin + CDP (R02024, EC 1.17.4.1). Catalysed by ribonucleoside-diphosphate reductase alpha chain: nrdA; ribonucleoside-diphosphate reductase beta chain: nrdB.
Step 6: dCDP <=> dCTP. ATP + dCDP <=> ADP + dCTP (R02326, EC 2.7.4.6). Catalysed by nucleoside-diphosphate kinase: ndk.
Step 7: New starting compound: UDP => dUDP. Reaction R02018 (nrdA, nrdB), as in step 1 of module M00938.
Step 8: dUDP <=> dUTP. Reaction R02331 (ndk), as in step 2 of module M00938.

## De novo pyrimidine biosynthesis, glutamine (+ PRPP) => UMP (module M00051, partly present)
Step 1: L-Glutamine => Carbamoyl phosphate. 2 ATP + L-Glutamine + HCO3- + H2O <=> 2 ADP + Orthophosphate + L-Glutamate + Carbamoyl phosphate (R00575, EC 6.3.5.5). Catalysed by carbamoyl-phosphate synthase large subunit: carB (IPMB12_02755); carbamoyl-phosphate synthase small subunit: carA (IPMB12_02760).
Step 2: Carbamoyl phosphate => N-Carbamoyl-L-aspartate. Reaction R01397. No gene is listed for this step.
Step 3: N-Carbamoyl-L-aspartate <=> (S)-Dihydroorotate. (S)-Dihydroorotate + H2O <=> N-Carbamoyl-L-aspartate (R01993, EC 3.5.2.3). Catalysed by dihydroorotase: IPMB12_03780, pyrC (IPMB12_09135).
Step 4: (S)-Dihydroorotate <=> Orotate. (S)-Dihydroorotate + NAD+ <=> Orotate + H+ + NADH (R01869, EC 1.3.1.14). Catalysed by dihydroorotate dehydrogenase electron transfer subunit: IPMB12_05520; dihydroorotate dehydrogenase (NAD+) catalytic subunit: IPMB12_05515, IPMB12_10475.
Step 5: Orotate + 5-Phospho-alpha-D-ribose 1-diphosphate <=> Orotidine 5'-phosphate. Orotidine 5'-phosphate + Diphosphate <=> Orotate + 5-Phospho-alpha-D-ribose 1-diphosphate (R01870, EC 2.4.2.10). Catalysed by orotate phosphoribosyltransferase: pyrE (IPMB12_06230).
Step 6: Orotidine 5'-phosphate => UMP. Orotidine 5'-phosphate <=> UMP + CO2 (R00965, EC 4.1.1.23). Catalysed by orotidine-5'-phosphate decarboxylase: pyrF (IPMB12_03990).

## Further reactions
* 3-Ureidopropionate => beta-Alanine. 3-Ureidopropionate + H2O <=> beta-Alanine + CO2 + Ammonia (R00905, EC 3.5.1.6). Catalysed by beta-ureidopropionase / N-carbamoyl-L-amino-acid hydrolase: IPMB12_06085.
* (R)-3-Ureidoisobutyrate => (R)-3-Amino-2-methylpropanoate. (R)-3-Ureidoisobutyrate + H2O <=> (R)-3-Amino-2-methylpropanoate + CO2 + Ammonia (R04666, EC 3.5.1.6). Catalysed by beta-ureidopropionase / N-carbamoyl-L-amino-acid hydrolase: IPMB12_06085.
* 3-Oxopropanoate => 3-Hydroxypropanoate. 3-Hydroxypropanoate + NADP+ <=> 3-Oxopropanoate + NADPH + H+ (R09289, EC 1.1.1.-). Catalysed by 3-hydroxy acid dehydrogenase / malonic semialdehyde reductase: IPMB12_03625.
* Uracil => UMP. UMP + Diphosphate <=> Uracil + 5-Phospho-alpha-D-ribose 1-diphosphate (R00966, EC 2.4.2.9). Catalysed by uracil phosphoribosyltransferase: upp (IPMB12_01570).
* UMP => Uridine. UMP + H2O <=> Uridine + Orthophosphate (R00963, EC 3.1.3.5). Catalysed by 5'-nucleotidase: IPMB12_11090; 5'-nucleotidase / UDP-sugar diphosphatase: IPMB12_01005, IPMB12_09260.
* UMP => Uracil. UMP + H2O <=> Uracil + D-Ribose 5-phosphate (R12955, EC 3.2.2.10). Catalysed by pyrimidine/purine-5'-nucleotide nucleosidase: IPMB12_01065.
* Uridine => Uracil. Uridine + H2O <=> Uracil + D-Ribose (R01080, EC 3.2.2.3). Catalysed by inosine/uridine nucleosidase: IPMB12_04025.
* Uridine <=> Uracil. Uridine + Orthophosphate <=> Uracil + alpha-D-Ribose 1-phosphate (R01876, EC 2.4.2.3). Catalysed by uridine phosphorylase: IPMB12_00995, IPMB12_09365.
* dUMP => dUDP. ATP + dUMP <=> ADP + dUDP (R02098, EC 2.7.4.9). Catalysed by dTMP kinase: IPMB12_03965.
* dUMP => Deoxyuridine. dUMP + H2O <=> Deoxyuridine + Orthophosphate (R02102, EC 3.1.3.5, 3.1.3.89). Catalysed by 5'-nucleotidase: IPMB12_11090; 5'-deoxynucleotidase: yfbR (IPMB12_04360); 5'-nucleotidase / UDP-sugar diphosphatase: IPMB12_01005, IPMB12_09260.
* Deoxyuridine <=> Uracil. Deoxyuridine + Orthophosphate <=> Uracil + 2-Deoxy-D-ribose 1-phosphate (R02484, EC 2.4.2.3). Catalysed by uridine phosphorylase: IPMB12_00995, IPMB12_09365.
* dTMP => Thymidine. dTMP + H2O <=> Thymidine + Orthophosphate (R01569, EC 3.1.3.5, 3.1.3.89). Catalysed by 5'-nucleotidase: IPMB12_11090; 5'-deoxynucleotidase: yfbR; 5'-nucleotidase / UDP-sugar diphosphatase: IPMB12_01005, IPMB12_09260.
* dTMP => Thymine. dTMP + H2O <=> Thymine + 2-Deoxy-D-ribose 1-phosphate (R12956, EC 3.2.2.10). Catalysed by pyrimidine/purine-5'-nucleotide nucleosidase: IPMB12_01065.
* dTTP => dTMP. dTTP + H2O <=> dTMP + Diphosphate (R11323, EC 3.6.1.9). Catalysed by nucleoside triphosphate diphosphatase: mazG (IPMB12_07710).
* UTP => UMP. UTP + H2O <=> UMP + Diphosphate (R00662, EC 3.6.1.9). Catalysed by nucleoside triphosphate diphosphatase: mazG.
* UTP => dUTP. UTP + Formate <=> dUTP + CO2 + H2O (R11635, EC 1.1.98.6). Catalysed by ribonucleoside-triphosphate reductase (formate): nrdD (IPMB12_05080).
* CTP => CMP. CTP + H2O <=> CMP + Diphosphate (R00515, EC 3.6.1.9). Catalysed by nucleoside triphosphate diphosphatase: mazG.
* CMP => Cytosine. CMP + H2O <=> Cytosine + D-Ribose 5-phosphate (R00510, EC 3.2.2.10). Catalysed by pyrimidine/purine-5'-nucleotide nucleosidase: IPMB12_01065.
* Cytosine => Uracil. Cytosine + H2O <=> Uracil + Ammonia (R00974, EC 3.5.4.1). Catalysed by cytosine/creatinine deaminase: IPMB12_11835.
* CMP => Cytidine. CMP + H2O <=> Cytidine + Orthophosphate (R00511, EC 3.1.3.5). Catalysed by 5'-nucleotidase: IPMB12_11090; 5'-nucleotidase / UDP-sugar diphosphatase: IPMB12_01005, IPMB12_09260.
* CMP <=> CDP. ATP + CMP <=> ADP + CDP (R00512, EC 2.7.4.25). Catalysed by CMP/dCMP kinase: cmk (IPMB12_09080).
* dCMP => Deoxycytidine. dCMP + H2O <=> Deoxycytidine + Orthophosphate (R01664, EC 3.1.3.5, 3.1.3.89). Catalysed by 5'-nucleotidase: IPMB12_11090; 5'-deoxynucleotidase: yfbR; 5'-nucleotidase / UDP-sugar diphosphatase: IPMB12_01005, IPMB12_09260.
* dCMP <=> dCDP. ATP + dCMP <=> ADP + dCDP (R01665, EC 2.7.4.25). Catalysed by CMP/dCMP kinase: cmk.
* 2'-Deoxy-5-hydroxymethylcytidine-5'-diphosphate => 2'-Deoxy-5-hydroxymethylcytidine-5'-triphosphate. 2'-Deoxy-5-hydroxymethylcytidine-5'-diphosphate + ATP <=> 2'-Deoxy-5-hydroxymethylcytidine-5'-triphosphate + ADP (R00139, EC 2.7.4.6). Catalysed by nucleoside-diphosphate kinase: ndk.
* dCTP => dUTP. dCTP + H2O <=> dUTP + Ammonia (R02325, EC 3.5.4.13). Catalysed by dCTP deaminase: dcd (IPMB12_11785).
* CTP => dCTP. CTP + Formate <=> dCTP + CO2 + H2O (R11636, EC 1.1.98.6). Catalysed by ribonucleoside-triphosphate reductase (formate): nrdD.
* 5-Methylcytosine => Thymine. 5-Methylcytosine + H2O <=> Thymine + Ammonia (R01411, EC 3.5.4.1). Catalysed by cytosine/creatinine deaminase: IPMB12_11835.

## Compounds on the reference map, across all species
UDP; DNA; RNA; CMP; CTP; L-Glutamine; UTP; Urea; beta-Alanine; UMP; Uracil; CDP; 5-Phospho-alpha-D-ribose 1-diphosphate; Carbamoyl phosphate; Thymine; Thymidine; 3-Oxopropanoate; dCMP; Orotate; Uridine; (S)-Dihydroorotate; dTDP; dTMP; dUMP; Cytosine; Malonate; 5,6-Dihydrouracil; N-Carbamoyl-L-aspartate; dCTP; dTTP; dUTP; Cytidine; Deoxyuridine; 2-Deoxy-D-ribose 1-phosphate; dCDP; Barbiturate; Deoxycytidine; 3',5'-Cyclic CMP; 3-Hydroxypropanoate; Orotidine 5'-phosphate; Pseudouridine 5'-phosphate; (R)-3-Amino-2-methylpropanoate; dUDP; 3'-UMP; Carbamate; Pseudouridine; Methylmalonate; 2',3'-Cyclic CMP; 2',3'-Cyclic UMP; 5-Methylcytosine; 3-Ureidopropionate; 5-Hydroxymethyldeoxycytidylate; 5-Methylbarbiturate; 3'-CMP; P1,P4-Bis(5'-uridyl) tetraphosphate; 2'-Deoxy-5-hydroxymethylcytidine-5'-diphosphate; 2'-Deoxy-5-hydroxymethylcytidine-5'-triphosphate; 3-Oxo-3-ureidopropanoate; (Z)-3-Ureidoacrylate peracid; (Z)-3-Peroxyaminoacrylate; Aminoacrylate; Ureidoacrylate; 3-Oxo-3-ureidoisobutyrate; (R)-5,6-Dihydrothymine; (R)-3-Ureidoisobutyrate; 3',5'-Cyclic UMP

## Modules complete in this genome
* Pyrimidine ribonucleotide biosynthesis, UMP => UDP/UTP,CDP/CTP (M00052)
* Deoxyribonucleotide biosynthesis, ADP/GDP/CDP/UDP => dATP/dGTP/dCTP/dUTP (M00053)
* Pyrimidine deoxyribonucleotide biosynthesis, UDP => dTTP (M00938)

## Related pathways
* Pentose phosphate pathway; Arginine biosynthesis; Alanine, aspartate and glutamate metabolism; Valine, leucine and isoleucine degradation; beta-Alanine metabolism
